Organism: Solanum tuberosum
Source: MapMan bin assignment (Mercator4 v7, UniTato)

Genes assigned to this bin (6):
Soltu.DM.03G013920, Sotub03g018660, Soltu.DM.05G021370, Soltu.DM.03G013900, Soltu.DM.10G012880, Soltu.DM.11G003550

MapMan bin: RNA processing > mRNA modification > poly(A) RNA polymerase activity > regulatory protein *(PABN1/2/3)
Identifier: 15.4.2.2
Parent bin: RNA processing > mRNA modification > poly(A) RNA polymerase activity
